Organism: Marivivens LCG002, genome GCF_030264275.1 (Alphaproteobacteria); 13 of 16 orthologous groups of one pathway present.

- GltA, Citrate synthase (COG0372; EC 2.3.3.16): QQG91_RS03890 (WP_285771671.1, 274 aa), QQG91_RS05565 (WP_285771979.1, 431 aa)
  oxaloacetate + acetyl-CoA + H2O = citrate + CoA + H(+)
- AcnA, Aconitase A (COG1048; EC 4.2.1.3): QQG91_RS07700 (WP_285769644.1, 896 aa)
  citrate = D-threo-isocitrate
- IcdM, Isocitrate dehydrogenase (COG2838; EC 1.1.1.42): QQG91_RS05730 (WP_285772011.1, 733 aa)
  D-threo-isocitrate + NADP(+) = 2-oxoglutarate + CO2 + NADPH
- LeuB, Isocitrate dehydrogenase (COG0473; EC 1.1.1.42): QQG91_RS00445 (WP_285771018.1, 369 aa), QQG91_RS08915 (WP_285769876.1, 358 aa)
  D-threo-isocitrate + NADP(+) = 2-oxoglutarate + CO2 + NADPH
- SucA, 2-oxoglutarate dehydrogenase complex, dehydrogenase (E1) component (COG0567; EC 1.2.4.2): QQG91_RS11245 (WP_285770321.1, 985 aa)
  N(6)-[(R)-lipoyl]-L-lysyl-[protein] + 2-oxoglutarate + H(+) = N(6)-[(R)-S(8)-succinyldihydrolipoyl]-L-lysyl-[protein] + CO2
- SucD, Succinyl-CoA synthetase, alpha subunit (COG0074; EC 6.2.1.5): QQG91_RS11240 (WP_285770320.1, 293 aa)
  succinate + ATP + CoA = succinyl-CoA + ADP + phosphate
- SucC, Succinyl-CoA synthetase, beta subunit (COG0045; EC 6.2.1.5): QQG91_RS11235 (WP_285770319.1, 398 aa)
  succinate + ATP + CoA = succinyl-CoA + ADP + phosphate
- SdhA, Succinate dehydrogenase, flavoprotein subunit (COG1053; EC 1.3.5.1): QQG91_RS08925 (WP_285769878.1, 465 aa), QQG91_RS11125 (WP_285770300.1, 601 aa)
  a quinone + succinate = fumarate + a quinol
- SdhB/FrdB, Succinate dehydrogenase, Fe-S protein subunit (COG0479; EC 1.3.5.1): QQG91_RS11110 (WP_285770297.1, 259 aa)
  a quinone + succinate = fumarate + a quinol
- TtdA, Fumarate hydratase class I, N-terminal domain (COG1951; EC 4.2.1.2): QQG91_RS14800 (WP_285772515.1, 501 aa)
  (S)-malate = fumarate + H2O
- FumA, Fumarate hydratase class I, C-terminal domain (COG1838; EC 4.2.1.2): QQG91_RS14800 (WP_285772515.1, 501 aa)
  (S)-malate = fumarate + H2O
- Mdh, Malate dehydrogenase (COG0039; EC 1.1.1.37): QQG91_RS11215 (WP_285770315.1, 320 aa)
  (S)-malate + NAD(+) = oxaloacetate + NADH + H(+)
- AllD, Malate dehydrogenase (COG2055; EC 1.1.1.37): QQG91_RS12155 (WP_285770492.1, 351 aa)
  (S)-malate + NAD(+) = oxaloacetate + NADH + H(+)
Not found in this genome: AcnB (COG1049), Icd (COG0538), FumC (COG0114)

Pathway or system: TCA cycle.
